Organism: Humulus lupulus
Source: PlantRegMap
Method: promoter scan with the factor's binding motif, no further support

Genes with the motif in their promoter (388):
HL.SW.v1.0.G000018, HL.SW.v1.0.G000041, HL.SW.v1.0.G000184, HL.SW.v1.0.G000264, HL.SW.v1.0.G000347, HL.SW.v1.0.G000572, HL.SW.v1.0.G000598, HL.SW.v1.0.G000685, HL.SW.v1.0.G000867, HL.SW.v1.0.G000910, HL.SW.v1.0.G001228, HL.SW.v1.0.G001622, HL.SW.v1.0.G001711, HL.SW.v1.0.G001744, HL.SW.v1.0.G002229, HL.SW.v1.0.G002245, HL.SW.v1.0.G002414, HL.SW.v1.0.G002536, HL.SW.v1.0.G002624, HL.SW.v1.0.G002663, HL.SW.v1.0.G002675, HL.SW.v1.0.G002809, HL.SW.v1.0.G002811, HL.SW.v1.0.G002827, HL.SW.v1.0.G002829,
HL.SW.v1.0.G003154, HL.SW.v1.0.G003208, HL.SW.v1.0.G003337, HL.SW.v1.0.G003450, HL.SW.v1.0.G003582, HL.SW.v1.0.G003606, HL.SW.v1.0.G003643, HL.SW.v1.0.G003711, HL.SW.v1.0.G003773, HL.SW.v1.0.G003834, HL.SW.v1.0.G003881, HL.SW.v1.0.G004246, HL.SW.v1.0.G004693, HL.SW.v1.0.G004729, HL.SW.v1.0.G004802, HL.SW.v1.0.G004837, HL.SW.v1.0.G004953, HL.SW.v1.0.G005008, HL.SW.v1.0.G005054, HL.SW.v1.0.G005060, HL.SW.v1.0.G005137, HL.SW.v1.0.G005241, HL.SW.v1.0.G005306, HL.SW.v1.0.G005326, HL.SW.v1.0.G005458,
HL.SW.v1.0.G005584, HL.SW.v1.0.G005758, HL.SW.v1.0.G005759, HL.SW.v1.0.G005833, HL.SW.v1.0.G005888, HL.SW.v1.0.G005980, HL.SW.v1.0.G005999, HL.SW.v1.0.G006083, HL.SW.v1.0.G006097, HL.SW.v1.0.G006249, HL.SW.v1.0.G006364, HL.SW.v1.0.G006481, HL.SW.v1.0.G006765, HL.SW.v1.0.G006940, HL.SW.v1.0.G006942, HL.SW.v1.0.G006943, HL.SW.v1.0.G006992, HL.SW.v1.0.G007013, HL.SW.v1.0.G007073, HL.SW.v1.0.G007088, HL.SW.v1.0.G007178, HL.SW.v1.0.G007252, HL.SW.v1.0.G007398, HL.SW.v1.0.G007433, HL.SW.v1.0.G007877,
HL.SW.v1.0.G008047, HL.SW.v1.0.G008133, HL.SW.v1.0.G008196, HL.SW.v1.0.G008327, HL.SW.v1.0.G008489, HL.SW.v1.0.G008737, HL.SW.v1.0.G008760, HL.SW.v1.0.G008800, HL.SW.v1.0.G009029, HL.SW.v1.0.G009188, HL.SW.v1.0.G009303, HL.SW.v1.0.G009349, HL.SW.v1.0.G009456, HL.SW.v1.0.G009460, HL.SW.v1.0.G009537, HL.SW.v1.0.G009661, HL.SW.v1.0.G009789, HL.SW.v1.0.G009883, HL.SW.v1.0.G009887, HL.SW.v1.0.G009955, HL.SW.v1.0.G010032, HL.SW.v1.0.G010122, HL.SW.v1.0.G010143, HL.SW.v1.0.G010156, HL.SW.v1.0.G010304,
HL.SW.v1.0.G010574, HL.SW.v1.0.G010594, HL.SW.v1.0.G010711, HL.SW.v1.0.G010737, HL.SW.v1.0.G010986, HL.SW.v1.0.G011244, HL.SW.v1.0.G011486, HL.SW.v1.0.G011490, HL.SW.v1.0.G011496, HL.SW.v1.0.G011518, HL.SW.v1.0.G011958, HL.SW.v1.0.G012030, HL.SW.v1.0.G012383, HL.SW.v1.0.G012490, HL.SW.v1.0.G013016, HL.SW.v1.0.G013094, HL.SW.v1.0.G013245, HL.SW.v1.0.G013246, HL.SW.v1.0.G013466, HL.SW.v1.0.G013502, HL.SW.v1.0.G013567, HL.SW.v1.0.G013582, HL.SW.v1.0.G013730, HL.SW.v1.0.G013806, HL.SW.v1.0.G013820,
HL.SW.v1.0.G014101, HL.SW.v1.0.G014112, HL.SW.v1.0.G014200, HL.SW.v1.0.G014387, HL.SW.v1.0.G014505, HL.SW.v1.0.G014549, HL.SW.v1.0.G014551, HL.SW.v1.0.G014751, HL.SW.v1.0.G014797, HL.SW.v1.0.G014844, HL.SW.v1.0.G014867, HL.SW.v1.0.G014870, HL.SW.v1.0.G014885, HL.SW.v1.0.G014900, HL.SW.v1.0.G014958, HL.SW.v1.0.G015017, HL.SW.v1.0.G015280, HL.SW.v1.0.G015329, HL.SW.v1.0.G015434, HL.SW.v1.0.G015436, HL.SW.v1.0.G015460, HL.SW.v1.0.G015470, HL.SW.v1.0.G015493, HL.SW.v1.0.G015641, HL.SW.v1.0.G015697,
HL.SW.v1.0.G015743, HL.SW.v1.0.G015913, HL.SW.v1.0.G016197, HL.SW.v1.0.G016383, HL.SW.v1.0.G016410, HL.SW.v1.0.G016414, HL.SW.v1.0.G016519, HL.SW.v1.0.G016582, HL.SW.v1.0.G016618, HL.SW.v1.0.G016700, HL.SW.v1.0.G016803, HL.SW.v1.0.G016832, HL.SW.v1.0.G016849, HL.SW.v1.0.G016892, HL.SW.v1.0.G017318, HL.SW.v1.0.G017727, HL.SW.v1.0.G017749, HL.SW.v1.0.G017976, HL.SW.v1.0.G018607, HL.SW.v1.0.G018825, HL.SW.v1.0.G018830, HL.SW.v1.0.G018855, HL.SW.v1.0.G019023, HL.SW.v1.0.G019031, HL.SW.v1.0.G019037,
HL.SW.v1.0.G019174, HL.SW.v1.0.G019177, HL.SW.v1.0.G019468, HL.SW.v1.0.G019493, HL.SW.v1.0.G019518, HL.SW.v1.0.G019635, HL.SW.v1.0.G019647, HL.SW.v1.0.G019907, HL.SW.v1.0.G019965, HL.SW.v1.0.G020003, HL.SW.v1.0.G020154, HL.SW.v1.0.G020231, HL.SW.v1.0.G020278, HL.SW.v1.0.G020308, HL.SW.v1.0.G020317, HL.SW.v1.0.G020636, HL.SW.v1.0.G020698, HL.SW.v1.0.G020751, HL.SW.v1.0.G020813, HL.SW.v1.0.G020865, HL.SW.v1.0.G021085, HL.SW.v1.0.G021278, HL.SW.v1.0.G021424, HL.SW.v1.0.G021428, HL.SW.v1.0.G021563,
HL.SW.v1.0.G022005, HL.SW.v1.0.G022100, HL.SW.v1.0.G022179, HL.SW.v1.0.G022280, HL.SW.v1.0.G022390, HL.SW.v1.0.G022701, HL.SW.v1.0.G022704, HL.SW.v1.0.G022814, HL.SW.v1.0.G022821, HL.SW.v1.0.G022871, HL.SW.v1.0.G023334, HL.SW.v1.0.G023647, HL.SW.v1.0.G023867, HL.SW.v1.0.G023930, HL.SW.v1.0.G023962, HL.SW.v1.0.G024292, HL.SW.v1.0.G024444, HL.SW.v1.0.G024471, HL.SW.v1.0.G024472, HL.SW.v1.0.G024542, HL.SW.v1.0.G024699, HL.SW.v1.0.G024721, HL.SW.v1.0.G024746, HL.SW.v1.0.G024846, HL.SW.v1.0.G024882,
HL.SW.v1.0.G025105, HL.SW.v1.0.G025162, HL.SW.v1.0.G025282, HL.SW.v1.0.G025509, HL.SW.v1.0.G025647, HL.SW.v1.0.G025679, HL.SW.v1.0.G025743, HL.SW.v1.0.G026072, HL.SW.v1.0.G026157, HL.SW.v1.0.G026425, HL.SW.v1.0.G026431, HL.SW.v1.0.G026494, HL.SW.v1.0.G026521, HL.SW.v1.0.G026714, HL.SW.v1.0.G026758, HL.SW.v1.0.G026787, HL.SW.v1.0.G026792, HL.SW.v1.0.G026798, HL.SW.v1.0.G027005, HL.SW.v1.0.G027109, HL.SW.v1.0.G027118, HL.SW.v1.0.G027555, HL.SW.v1.0.G027593, HL.SW.v1.0.G028157, HL.SW.v1.0.G028219,
HL.SW.v1.0.G028220, HL.SW.v1.0.G028473, HL.SW.v1.0.G028498, HL.SW.v1.0.G028786, HL.SW.v1.0.G028852, HL.SW.v1.0.G028854, HL.SW.v1.0.G029293, HL.SW.v1.0.G029444, HL.SW.v1.0.G029677, HL.SW.v1.0.G029690, HL.SW.v1.0.G029948, HL.SW.v1.0.G030133, HL.SW.v1.0.G030301, HL.SW.v1.0.G030395, HL.SW.v1.0.G030582, HL.SW.v1.0.G030643, HL.SW.v1.0.G030883, HL.SW.v1.0.G030973, HL.SW.v1.0.G031016, HL.SW.v1.0.G031166, HL.SW.v1.0.G031453, HL.SW.v1.0.G031570, HL.SW.v1.0.G031989, HL.SW.v1.0.G032046, HL.SW.v1.0.G032147,
HL.SW.v1.0.G032370, HL.SW.v1.0.G032639, HL.SW.v1.0.G032685, HL.SW.v1.0.G032813, HL.SW.v1.0.G032970, HL.SW.v1.0.G032971, HL.SW.v1.0.G032974, HL.SW.v1.0.G032986, HL.SW.v1.0.G033002, HL.SW.v1.0.G033209, HL.SW.v1.0.G033323, HL.SW.v1.0.G033324, HL.SW.v1.0.G033386, HL.SW.v1.0.G033421, HL.SW.v1.0.G033489, HL.SW.v1.0.G033584, HL.SW.v1.0.G033771, HL.SW.v1.0.G033876, HL.SW.v1.0.G034623, HL.SW.v1.0.G034719, HL.SW.v1.0.G034773, HL.SW.v1.0.G034781, HL.SW.v1.0.G034898, HL.SW.v1.0.G034943, HL.SW.v1.0.G034993,
HL.SW.v1.0.G035284, HL.SW.v1.0.G035455, HL.SW.v1.0.G035781, HL.SW.v1.0.G035789, HL.SW.v1.0.G035871, HL.SW.v1.0.G036478, HL.SW.v1.0.G036561, HL.SW.v1.0.G036631, HL.SW.v1.0.G036697, HL.SW.v1.0.G036828, HL.SW.v1.0.G037164, HL.SW.v1.0.G037187, HL.SW.v1.0.G037318, HL.SW.v1.0.G037319, HL.SW.v1.0.G037324, HL.SW.v1.0.G037380, HL.SW.v1.0.G037385, HL.SW.v1.0.G037649, HL.SW.v1.0.G037697, HL.SW.v1.0.G037860, HL.SW.v1.0.G037882, HL.SW.v1.0.G037939, HL.SW.v1.0.G038028, HL.SW.v1.0.G038140, HL.SW.v1.0.G038156,
HL.SW.v1.0.G038266, HL.SW.v1.0.G038295, HL.SW.v1.0.G038314, HL.SW.v1.0.G038683, HL.SW.v1.0.G038696, HL.SW.v1.0.G038776, HL.SW.v1.0.G038891, HL.SW.v1.0.G038922, HL.SW.v1.0.G039263, HL.SW.v1.0.G039313, HL.SW.v1.0.G039462, HL.SW.v1.0.G039507, HL.SW.v1.0.G039528, HL.SW.v1.0.G039580, HL.SW.v1.0.G039625, HL.SW.v1.0.G039897, HL.SW.v1.0.G039952, HL.SW.v1.0.G040046, HL.SW.v1.0.G040066, HL.SW.v1.0.G040119, HL.SW.v1.0.G040309, HL.SW.v1.0.G040398, HL.SW.v1.0.G040622, HL.SW.v1.0.G040933, HL.SW.v1.0.G041249,
HL.SW.v1.0.G041259, HL.SW.v1.0.G041729, HL.SW.v1.0.G041776, HL.SW.v1.0.G042225, HL.SW.v1.0.G042393, HL.SW.v1.0.G042439, HL.SW.v1.0.G042448, HL.SW.v1.0.G042673, HL.SW.v1.0.G042785, HL.SW.v1.0.G042930, HL.SW.v1.0.G042979, HL.SW.v1.0.G043055, HL.SW.v1.0.G043100, HL.SW.v1.0.G043144, HL.SW.v1.0.G043180, HL.SW.v1.0.G043198, HL.SW.v1.0.G043207, HL.SW.v1.0.G043293, HL.SW.v1.0.G043329, HL.SW.v1.0.G043472, HL.SW.v1.0.G043566, HL.SW.v1.0.G043640, HL.SW.v1.0.G044069, HL.SW.v1.0.G044172, HL.SW.v1.0.G044288,
HL.SW.v1.0.G044418, HL.SW.v1.0.G044639, HL.SW.v1.0.G045043, HL.SW.v1.0.G045240, HL.SW.v1.0.G045332, HL.SW.v1.0.G045555, HL.SW.v1.0.G045602, HL.SW.v1.0.G045755, HL.SW.v1.0.G045883, HL.SW.v1.0.G045945, HL.SW.v1.0.G046089, HL.SW.v1.0.G046164, HL.SW.v1.0.G046441

Regulon: HL.SW.v1.0.G007151 targets
